One subsystem of phaeogem Undaria pinnatifida, a genome-scale metabolic model of Undaria pinnatifida: 6 reactions and 19 genes.

reaction | equation | compartment | EC | gene rule | PMID
RXN-16094 | malonyl-CoA + linoleoyl-CoA + H+ => (11Z,14Z)-3-oxoicosadienoyl-CoA + CO2 + CoA | cytosol | - | (UNPIN0294CG0160) or (UNPIN0162CG0120) or (UNPIN0469CG0130) or (UNPIN0726CG0080) or (UNPIN0036CG0060) or (UNPIN0427CG0090) or (UNPIN0726CG0070 and UNPIN0726CG0080) or (UNPIN0726CG0070) or (UNPIN0239CG0100) | -
RXN-16095 | (11Z,14Z)-3-oxoicosadienoyl-CoA + NADPH + H+ => (3R,11Z,14Z)-3-hydroxyicosadienoyl-CoA + NADP+ | cytosol | - | (UNPIN0238CG0120 and UNPIN0238CG0130) or (UNPIN0223CG0030) or (UNPIN0253CG0310) or (UNPIN0223CG0020) | -
RXN-16096 | (3R,11Z,14Z)-3-hydroxyicosadienoyl-CoA => (2E,11Z,14Z)-icosatrienoyl-CoA + H2O | cytosol | - | (UNPIN0567CG0010) or (UNPIN2912CG0030) | -
RXN-16097 | (2E,11Z,14Z)-icosatrienoyl-CoA + NADPH + H+ => (11Z,14Z)-icosadienoyl-CoA + NADP+ | cytosol | - | (UNPIN0131CG0130) or (UNPIN0419CG0050) | -
RXN-16099 | a [glycerolipid]-(11Z,14Z)-icosadienoate + dioxygen + 2 a ferrocytochrome b5 + 2 H+ => a [glycerolipid]-di-homo-γ-linolenate + 2 H2O + 2 a ferricytochrome b5 | cytosol | - | UNPIN0140CG0210 | -
di-homo-γ-linolenate Δ5 desaturase | a [glycerolipid]-di-homo-γ-linolenate + 2 a ferrocytochrome b5 + dioxygen + 2 H+ => a [glycerolipid]-arachidonate + 2 a ferricytochrome b5 + 2 H2O | cytosol | - | UNPIN0166CG0070 | -

Subsystem: arachidonate biosynthesis IV (8-detaturase, lower eukaryotes)